# Lacticaseibacillus rhamnosus LMG 23327

Carbohydrate-active enzymes of this genome, by CAZy family (locus or protein name [GenBank protein]).
Taxonomy ID: 47715
Lineage: cellular organisms; Bacteria; Bacillati; Bacillota; Bacilli; Lactobacillales; Lactobacillaceae; Lacticaseibacillus
Glycoside Hydrolases (GH) in 48 proteins; GlycosylTransferases (GT) in 38 proteins; Polysaccharide Lyases (PL) in 2 proteins; Carbohydrate Esterases (CE) in 3 proteins; Carbohydrate-Binding Modules (CBM) in 7 proteins

GH1 (7): RWA21_12630 [WNX05837.1]; RWA21_01395 (LacG) [WNX06323.1]; RWA21_10350 [WNX05419.1]; RWA21_01910 [WNX06422.1]; RWA21_00690 [WNX06190.1]; RWA21_02340 [WNX06504.1]; RWA21_02760 (LacG) [WNX06582.1]
GH2 (2): RWA21_02020 (EbgA) [WNX06443.1]; RWA21_00200 (UidA) [WNX06095.1]
GH3 (1): RWA21_02925 [WNX06612.1]
GH4 (1): RWA21_12855 [WNX07464.1]
GH13 (4): RWA21_09580 [WNX05277.1]; RWA21_09960 [WNX05345.1]; RWA21_12735 [WNX05854.1]; RWA21_02575 (TreC) [WNX07366.1]
GH25 (4): RWA21_09455 [WNX05254.1]; RWA21_02080 [WNX06455.1]; RWA21_04750 [WNX06919.1]; RWA21_05285 [WNX07014.1]
GH25+CBM50 (1): RWA21_08600 [WNX05099.1]
GH29 (3): RWA21_12555 [WNX05822.1]; RWA21_13050 [WNX05913.1]; RWA21_08560 [WNX05091.1]
GH30 (1): RWA21_00235 [WNX06102.1]
GH31+CBM32 (1): RWA21_13150 [WNX05932.1]
GH32 (1): RWA21_09970 [WNX05347.1]
GH35 (1): RWA21_01445 [WNX06332.1]
GH36 (3): RWA21_09845 [WNX05323.1]; RWA21_12825 [WNX05871.1]; RWA21_04485 [WNX06869.1]
GH38 (1): RWA21_12645 [WNX05840.1]
GH59 (2): RWA21_00255 [WNX06106.1]; RWA21_00205 [WNX06096.1]
GH65 (1): RWA21_04220 [WNX06818.1]
GH73 (1): RWA21_04920 [WNX06947.1]
GH78 (1): RWA21_11485 [WNX05630.1]
GH88 (1): RWA21_12780 [WNX05862.1]
GH125 (1): RWA21_12640 [WNX05839.1]
GH126 (1): RWA21_10095 [WNX05370.1]
GH136 (1): RWA21_12740 [WNX05855.1]
GH170 (3): RWA21_13415 [WNX05979.1]; RWA21_09825 [WNX05319.1]; RWA21_00530 [WNX06158.1]
GHnc (3): RWA21_13525 [WNX06001.1]; RWA21_08640 [WNX05107.1]; RWA21_02040 [WNX06447.1]
GT2 (10): RWA21_09445 [WNX05252.1]; RWA21_09695 [WNX05297.1]; RWA21_09495 [WNX05261.1]; RWA21_10080 [WNX05367.1]; RWA21_09470 [WNX05257.1]; RWA21_01250 [WNX06298.1]; RWA21_02960 [WNX06619.1]; RWA21_04890 [WNX06943.1]; RWA21_02745 [WNX06579.1]; RWA21_04830 [WNX06934.1]
GT4 (10): RWA21_10800 [WNX05503.1]; RWA21_01475 [WNX06338.1]; RWA21_10795 [WNX05502.1]; RWA21_09440 [WNX05251.1]; RWA21_09700 [WNX05298.1]; RWA21_01470 [WNX06337.1]; RWA21_13625 [WNX06020.1]; RWA21_05315 [WNX07020.1]; RWA21_03680 [WNX06728.1]; RWA21_03685 [WNX06729.1]
GT5 (1): RWA21_09590 (GlgA) [WNX05279.1]
GT8 (3): RWA21_04475 [WNX06867.1]; RWA21_04845 [WNX06937.1]; RWA21_04470 [WNX06866.1]
GT28 (1): RWA21_05975 (MurG) [WNX07141.1]
GT32 (2): RWA21_09685 [WNX05295.1]; RWA21_09490 [WNX05260.1]
GT35 (1): RWA21_09585 [WNX05278.1]
GT51 (3): RWA21_08140 [WNX05016.1]; RWA21_06930 [WNX07323.1]; RWA21_03440 [WNX06709.1]
GT111 (1): RWA21_09705 [WNX05299.1]
GT113 (1): RWA21_09680 [WNX05294.1]
GT119 (2): RWA21_06175 [WNX07178.1]; RWA21_05530 [WNX07060.1]
GT122 (2): RWA21_09690 [WNX05296.1]; RWA21_09420 [WNX05247.1]
GTnc (1): RWA21_09710 [WNX05300.1]
PL8 (1): RWA21_12820 [WNX05870.1]
PL12 (1): RWA21_12750 [WNX05856.1]
CE4 (1): RWA21_09410 [WNX05245.1]
CE9 (2): RWA21_01440 (NagA) [WNX06331.1]; RWA21_08500 (NagA) [WNX05081.1]
CBM34+GH13 (1): RWA21_04215 [WNX07384.1]
CBM48+GH13 (1): RWA21_09605 (GlgB) [WNX05282.1]
CBM50 (3): RWA21_09260 [WNX05216.1]; RWA21_09290 [WNX05222.1]; RWA21_06455 [WNX07233.1]